Chromatin organisation > nucleosome remodeling > SWI/SNF chromatin remodeling complexes > core modules > component ARP7
Oropetium thomaeum, MapMan bin assignment (PLAZA 5.0)

Identifier: 12.4.1.1.4
Parent bin: Chromatin organisation > nucleosome remodeling > SWI/SNF chromatin remodeling complexes > core modules

Genes assigned to this bin (2):
- Ot_Chr1_g26105
- Ot_Chr1_g19989
